Complex: Predicted complex MSRA-NPTX2-RCHY1-UBASH3B
Organism: Homo sapiens
Complex Portal accession: CPX-12998

Components:
- NPTX2 (Neuronal pentraxin-2, UniProt P47972)
- UBASH3B (Ubiquitin-associated and SH3 domain-containing protein B, UniProt Q8TF42)
- RCHY1 (RING finger and CHY zinc finger domain-containing protein 1, UniProt Q96PM5)
- MSRA (Mitochondrial peptide methionine sulfoxide reductase, UniProt Q9UJ68)

hu.MAP: huMAP3_10617.1
Evidence: machine learning method evidence used in automatic assertion (ECO:0008004)